Protein homeostasis > ubiquitin-proteasome system > membrane-associated protein degradation > inner nuclear membrane-associated protein degradation (INMAD)
Glycine max, MapMan bin assignment (PLAZA 5.0)

Identifier: 19.2.4.5
Parent bin: Protein homeostasis > ubiquitin-proteasome system > membrane-associated protein degradation
Child terms with annotated genes: Protein homeostasis > ubiquitin-proteasome system > membrane-associated protein degradation > inner nuclear membrane-associated protein degradation (INMAD) > substrate-to-CDC48 bridging factor (PUX3/4/5) (4)

Protein homeostasis > ubiquitin-proteasome system > membrane-associated protein degradation > inner nuclear membrane-associated protein degradation (INMAD) > substrate-to-CDC48 bridging factor (PUX3/4/5) (4):
- LOC100820141 (plant UBX domain-containing protein 4)
- LOC100789588 (plant UBX domain-containing protein 4)
- LOC100806361 (plant UBX domain-containing protein 4)
- LOC100792095 (plant UBX domain-containing protein 4)
